Biotin biosynthesis in Dissoconium aciculare CBS 342.82

Class: Cofactor biosynthesis. Proteins placed by automatic annotation (unreviewed entries).

Other members. Genes: K489DRAFT_377461 (A0A6J3MDK3), K489DRAFT_428145 (A0A6J3MLI9)
